Organism: Ananas comosus

Inferred computationally, by protein orthology, from the curated rice pathway; names of forms and residue numbers follow that pathway's proteins.

Steps in order:

Reaction 1: GA12+O2+alpha-ketoglutarate->GA15+CO2+succinate
Inputs: GA12 + O2 + 2OG
Outputs: GA15 + CO2 + SUCCA
Compartment: cytosol
Where:
  GA12 = gibberellin A12
  2OG = 2-oxoglutarate(2-)
  GA15 = gibberellin A15 (diacid form)
  SUCCA = succinate(2-)
Next: step 2

Reaction 2: GA15+alpha-ketoglutarate+O2->GA24+succinate+CO2+H2O
Inputs: GA15 + 2OG + O2
Outputs: GA24 + SUCCA + CO2 + H2O
Compartment: cytosol
Catalyst: gibberellin 20-oxidase, 2-oxoglutarate-dependent dioxygenase activity (EC 1.14.11)
Where:
  GA24 = gibberellin A24
  gibberellin 20-oxidase = any of LOC109712442, LOC109718237
Next: step 4, step 3

Reaction 3: GA24+O2+alpha-ketoglutarate->GA9+CO2+succinate
Inputs: GA24 + O2 + 2OG
Outputs: GA9 + CO2 + SUCCA
Compartment: cytosol
Where:
  GA9 = gibberellin A9

Reaction 4: GA24+O2+alpha-ketoglutarate->GA25+CO2+succinate
Inputs: GA24 + O2 + 2OG
Outputs: GA25 + CO2 + SUCCA
Compartment: cytosol
Where:
  GA25 = gibberellin A25

Genes (2): LOC109712442, LOC109718237

These steps make up the pathway: Gibberellin biosynthesis I (non C-3, non C-13 hydroxylation)
Plant Reactome R-ACO-1119625; GO: gibberellin biosynthetic process (GO:0009686)

Parent pathway: Hormone signaling, transport, and metabolism